One subsystem of Gut microbiome atlas model msp_0837, a genome-scale metabolic model of unclassified Erysipelotrichaceae (metagenomic species pangenome msp_0837): 13 reactions.
The model file names no subsystems; reactions are grouped by the subsystem or pathway that their identifiers have in BiGG, VMH, KEGG or MetaCyc, so a group may be only a fragment of its pathway.

1. UDP-N-acetylmuramoyl-L-alanyl-D-glutamate:L-lysine ligase, EC 6.3.2.7
   ATP + L-Lysine + UDP-N-acetylmuramoyl-L-alanyl-D-glutamate -> ADP + Phosphate + H+ + UDP-N-acetylmuramoyl-L-alanyl-D-glutamyl-L-lysine  (cytosol)

2. UDP-N-acetylmuramoyl-L-alanyl-D-glutamyl-L-lysine:alanyl-D-alanine, EC 6.3.2.10
   ATP + Ala-Ala + UDP-N-acetylmuramoyl-L-alanyl-D-glutamyl-L-lysine -> ADP + Phosphate + H+ + UDP-N-acetylmuramoyl-L-alanyl-D-glutamyl-L-lysyl-D-alanyl-D-alanine  (cytosol)

3. UDP-N-acetylmuramoyl-L-alanyl-D-glutamate:L-lysine ligase, EC 6.3.2.7
   ATP + L-Lysine + UDP-N-acetylmuramoyl-L-alanyl-D-glutamate -> ADP + Phosphate + H+ + UDP-N-acetylmuramoyl-L-alanyl-gamma-D-glutamyl-L-lysine  (cytosol)

4. UDP-N-acetylmuramoyl-L-alanyl-D-glutamyl-L-lysine:alanyl-D-alanine, EC 6.3.2.10
   ATP + Ala-Ala + UDP-N-acetylmuramoyl-L-alanyl-gamma-D-glutamyl-L-lysine -> ADP + Phosphate + H+ + UDPMurAc(oyl-L-Ala-D-gamma-Glu-L-Lys-D-Ala-D-Ala)  (cytosol)

5. UDPMurAc(oyl-L-Ala-D-gamma-Glu-L-Lys-D-Ala-D-Ala):undecaprenyl-, EC 2.7.8.13
   Undecaprenylphosphate + UDPMurAc(oyl-L-Ala-D-gamma-Glu-L-Lys-D-Ala-D-Ala) <-> UMP + MurAc(oyl-L-Ala-D-gamma-Glu-L-Lys-D-Ala-D-Ala)-diphospho- undecaprenol  (cytosol)

6. UDPMurAc(oyl-L-Ala-D-gamma-Glu-L-Lys-D-Ala-D-Ala):undecaprenyl-, EC 2.7.8.13
   Undecaprenylphosphate + UDP-N-acetylmuramoyl-L-alanyl-D-glutamyl-6-carboxy-L-lysyl-D-alanyl- D-alanine <-> UMP + Undecaprenyl-diphospho-N-acetylmuramoyl-L-alanyl-D-glutamyl-meso-2-6-diaminopimeloyl-D-alanyl-D-alanine  (cytosol)

7. UDP-N-acetylglucosamine-N-acetylmuramyl-(pentapeptide)pyrophosphoryl-undecaprenol N-acetylglucosamine transferase, EC 2.4.1.227
   UDP-N-acetylglucosamine + Undecaprenyl-diphospho-N-acetylmuramoyl-L-alanyl-D-glutamyl-meso-2-6-diaminopimeloyl-D-alanyl-D-alanine <-> UDP + Undecaprenyl-diphospho-N-acetylmuramoyl--N-acetylglucosamine-L-ala-D-glu-meso-2-6-diaminopimeloyl-D-ala-D-ala  (cytosol)

8. UDP-N-acetylglucosamine-N-acetylmuramyl-(pentapeptide)pyrophosphoryl-undecaprenol N-acetylglucosamine transferase, EC 2.4.1.227
   UDP-N-acetylglucosamine + MurAc(oyl-L-Ala-D-gamma-Glu-L-Lys-D-Ala-D-Ala)-diphospho- undecaprenol <-> UDP + Undecaprenyl-diphospho-N-acetylmuramoyl-(N-acetylglucosamine)-L-alanyl-gamma-D-glutamyl-L-lysyl-D-alanyl-D-alanine  (cytosol)

9. Undecaprenyl-diphospho-N-acetylmuramoyl-(N-acetylglucosamine)-, EC 6.3.1.2
   ATP + NH3 + Undecaprenyl-diphospho-N-acetylmuramoyl-(N-acetylglucosamine)-L-alanyl-gamma-D-glutamyl-L-lysyl-D-alanyl-D-alanine -> ADP + Phosphate + H+ + Undecaprenyl-diphospho-N-acetylmuramoyl-(N-acetylglucosamine)-L-alanyl-D-isoglutaminyl-L-lysyl-D-alanyl-D-alanine  (cytosol)

10. glycyl-tRNA:undecaprenyl-diphospho-N-acetylmuramoyl-(N-acetylglucosamine)-L-alanyl-D-isoglutaminyl-L-lysyl-D-alanyl-D-alanine N6-glycyltransferase, EC 2.3.2.-
   Undecaprenyl-diphospho-N-acetylmuramoyl-(N-acetylglucosamine)-L-alanyl-D-isoglutaminyl-L-lysyl-D-alanyl-D-alanine + Glycyl-tRNA(Gly) <-> tRNA(Gly) + Und-PP-MurNAc-(GlcNAc)-L-Ala-D-isoglutaminyl-L-Lys-(Gly)-D-Ala-D-Ala  (cytosol)

11. glycyl-tRNA:undecaprenyl-diphospho-N-acetylmuramoyl-(N-acetylglucosamine)-L-alanyl-D-isoglutaminyl-L-lysyl-(glycyl)-D-alanyl-D-alanine glycyltransferase, EC 2.3.2.-
   2 Glycyl-tRNA(Gly) + Und-PP-MurNAc-(GlcNAc)-L-Ala-D-isoglutaminyl-L-Lys-(Gly)-D-Ala-D-Ala <-> 2 tRNA(Gly) + Und-PP-MurNAc-(GlcNAc)-L-Ala-D-isoglutaminyl-L-Lys-(Gly)3-D-Ala-D-Ala  (cytosol)

12. L-alanyl-tRNA:undecaprenyl-diphospho-N-acetylmuramoyl-(N-acetylglucosamine)-L-alanyl-gamma-D-glutamyl-L-lysyl-D-alanyl-D-alanine N6-alanyltransferase, EC 2.3.2.10
   Undecaprenyl-diphospho-N-acetylmuramoyl-(N-acetylglucosamine)-L-alanyl-gamma-D-glutamyl-L-lysyl-D-alanyl-D-alanine + L-Alanyl-tRNA <-> tRNA(Ala) + Undecaprenyl-diphospho-N-acetylmuramoyl-(N-acetylglucosamine)-L-alanyl-gamma-D-glutamyl-L-lysyl-(L-alanyl)-D-alanyl-D-alanine  (cytosol)

13. Undecaprenyl-diphosphate phosphohydrolase, EC 3.6.1.27
   H2O + Bactoprenyl diphosphate -> Phosphate + H+ + Undecaprenylphosphate  (cytosol)

Subsystem: Peptidoglycan biosynthesis